A KEGG organism pathway
Organism: Candida albicans (Eukaryotes > Fungi > Ascomycetes > Pichiomycetes)
The steps and any description are KEGG's general ones. This genome's genes are matched to them by orthology.

## Reaction sequence 1
(1) Tetrahydrofolate <=> 5,10-Methylenetetrahydrofolate. 5,10-Methylenetetrahydrofolate + Glycine + H2O <=> Tetrahydrofolate + L-Serine (R00945, EC 2.1.2.1). Catalysed by glycine hydroxymethyltransferase: SHM2 (CAALFM_C603760CA), SHM1 (CAALFM_C703330CA).
(2) 5,10-Methylenetetrahydrofolate <=> 5,10-Methenyltetrahydrofolate. 5,10-Methylenetetrahydrofolate + NADP+ <=> 5,10-Methenyltetrahydrofolate + NADPH (R01220, EC 1.5.1.5). Catalysed by methylenetetrahydrofolate dehydrogenase (NADP+) / methenyltetrahydrofolate cyclohydrolase / formyltetrahydrofolate synthetase: MIS12 (CAALFM_CR00080WA), MIS11 (CAALFM_CR07010WA). Alternatively: 5,10-Methylenetetrahydrofolate + NAD+ <=> 5,10-Methenyltetrahydrofolate + NADH (R01218, EC 1.5.1.15). Catalysed by methylenetetrahydrofolate dehydrogenase (NAD+): CaO19.3810 (CAALFM_C404720WA).
(3) 5,10-Methenyltetrahydrofolate <=> 10-Formyltetrahydrofolate. 5,10-Methenyltetrahydrofolate + H2O <=> 10-Formyltetrahydrofolate + H+ (R01655, EC 3.5.4.9). Catalysed by methylenetetrahydrofolate dehydrogenase (NADP+) / methenyltetrahydrofolate cyclohydrolase / formyltetrahydrofolate synthetase: MIS12, MIS11.
(4) 10-Formyltetrahydrofolate <=> Tetrahydrofolate. Tetrahydrofolate + Formate + ATP <=> ADP + Orthophosphate + 10-Formyltetrahydrofolate (R00943, EC 6.3.4.3). Catalysed by methylenetetrahydrofolate dehydrogenase (NADP+) / methenyltetrahydrofolate cyclohydrolase / formyltetrahydrofolate synthetase: MIS12, MIS11.

## Reaction sequence 2
(1) L-Serine + L-Homocysteine => L-Cystathionine. L-Serine + L-Homocysteine <=> L-Cystathionine + H2O (R01290, EC 4.2.1.22). Catalysed by cystathionine beta-synthase: CYS4 (CAALFM_C101870CA).
(2) L-Cystathionine => L-Cysteine. L-Cystathionine + H2O <=> L-Cysteine + Ammonia + 2-Oxobutanoate (R01001, EC 4.4.1.1). Catalysed by cystathionine gamma-lyase: CYS3 (CAALFM_CR08340WA).

## Reaction sequence 3 (genes listed for only part of it)
(1) L-Methionine => S-Adenosyl-L-methionine. Orthophosphate + Diphosphate + S-Adenosyl-L-methionine <=> ATP + L-Methionine + H2O (R00177, EC 2.5.1.6). Catalysed by S-adenosylmethionine synthetase: SAM2 (CAALFM_C111450CA).
(2) S-Adenosyl-L-methionine => S-Adenosyl-L-homocysteine. Reaction R04858. No gene is listed for this step.
(3) S-Adenosyl-L-homocysteine => L-Homocysteine. S-Adenosyl-L-homocysteine + H2O <=> Adenosine + L-Homocysteine (R00192, EC 3.13.2.1). Catalysed by adenosylhomocysteinase: SAH1 (CAALFM_C504270CA).
(4) L-Serine + L-Homocysteine => L-Cystathionine. Reaction R01290 (CYS4), as in step 1 of reaction sequence 2.

## Further reactions
- Tetrahydrofolate <=> 5,10-Methylenetetrahydrofolate. [Protein]-S8-aminomethyldihydrolipoyllysine + Tetrahydrofolate <=> Dihydrolipoylprotein + 5,10-Methylenetetrahydrofolate + Ammonia (R04125, EC 2.1.2.10). Catalysed by glycine cleavage system T protein (aminomethyltransferase): GCV1 (CAALFM_C602500CA).
- 5,10-Methylenetetrahydrofolate => 5-Methyltetrahydrofolate. 5-Methyltetrahydrofolate + NADP+ <=> 5,10-Methylenetetrahydrofolate + NADPH + H+ (R01224, EC 1.5.1.53). Catalysed by methylenetetrahydrofolate reductase (NADPH): CaO19.5321 (CAALFM_C210460CA), MET13 (CAALFM_C302950CA).
- 5,10-Methylenetetrahydrofolate <=> Dihydrofolate. dUMP + 5,10-Methylenetetrahydrofolate <=> Dihydrofolate + dTMP (R02101, EC 2.1.1.45). Catalysed by thymidylate synthase: CDC21 (CAALFM_C205190WA).
- Dihydrofolate <=> Tetrahydrofolate. Tetrahydrofolate + NAD+ <=> Dihydrofolate + NADH + H+ (R00936, EC 1.5.1.3). Catalysed by dihydrofolate reductase: DFR1 (CAALFM_C703130CA).
- Dihydrofolate <=> Tetrahydrofolate. Tetrahydrofolate + NADP+ <=> Dihydrofolate + NADPH + H+ (R00939, EC 1.5.1.3). Catalysed by dihydrofolate reductase: DFR1.
- 5,10-Methenyltetrahydrofolate => Folinic acid. Folinic acid <=> 5,10-Methenyltetrahydrofolate + H2O (R02300, EC 2.1.2.10). Catalysed by glycine cleavage system T protein (aminomethyltransferase): GCV1.
- Folinic acid => 5,10-Methenyltetrahydrofolate. ATP + Folinic acid + H+ <=> ADP + Orthophosphate + 5,10-Methenyltetrahydrofolate (R02301, EC 6.3.3.2). Catalysed by 5-formyltetrahydrofolate cyclo-ligase: CaO19.4523 (CAALFM_C102020WA).
- 5,10-Methenyltetrahydrofolate => Tetrahydrofolate. 5'-Phosphoribosylglycinamide + 5,10-Methenyltetrahydrofolate + H2O <=> 5'-Phosphoribosyl-N-formylglycinamide + Tetrahydrofolate (R04326, EC 2.1.2.2). Catalysed by phosphoribosylglycinamide formyltransferase: ADE8 (CAALFM_C203090CA).
- 10-Formyltetrahydrofolate <=> Tetrahydrofolate. 10-Formyltetrahydrofolate + 5'-Phosphoribosylglycinamide <=> Tetrahydrofolate + 5'-Phosphoribosyl-N-formylglycinamide (R04325, EC 2.1.2.2). Catalysed by phosphoribosylglycinamide formyltransferase: ADE8.
- 10-Formyltetrahydrofolate <=> Tetrahydrofolate. 10-Formyltetrahydrofolate + 1-(5'-Phosphoribosyl)-5-amino-4-imidazolecarboxamide <=> Tetrahydrofolate + 1-(5'-Phosphoribosyl)-5-formamido-4-imidazolecarboxamide (R04560, EC 2.1.2.3). Catalysed by phosphoribosylaminoimidazolecarboxamide formyltransferase / IMP cyclohydrolase: ADE17 (CAALFM_CR04090CA).
- L-Homocysteine => L-Methionine. S-Methyl-L-methionine + L-Homocysteine <=> 2 L-Methionine (R11063, EC 2.1.1.10). Catalysed by homocysteine S-methyltransferase: SAM4 (CAALFM_C108410CA).
- Folate => Tetrahydrofolate. Tetrahydrofolate + 2 NAD+ <=> Folate + 2 NADH + 2 H+ (R00937, EC 1.5.1.3). Catalysed by dihydrofolate reductase: DFR1.
- Folate => Tetrahydrofolate. Tetrahydrofolate + 2 NADP+ <=> Folate + 2 NADPH + 2 H+ (R00940, EC 1.5.1.3). Catalysed by dihydrofolate reductase: DFR1.
- Folate <=> Dihydrofolate. Dihydrofolate + NAD+ <=> Folate + NADH + H+ (R02235, EC 1.5.1.3). Catalysed by dihydrofolate reductase: DFR1.
- Folate <=> Dihydrofolate. Dihydrofolate + NADP+ <=> Folate + NADPH + H+ (R02236, EC 1.5.1.3). Catalysed by dihydrofolate reductase: DFR1.

## Other genes on the map
- GCV2 (CAALFM_C108400CA): glycine decarboxylase subunit P [K00281; EC 1.4.4.2]
- LPD1 (CAALFM_CR07400CA): dihydrolipoyl dehydrogenase [K00382; EC 1.8.1.4]
- GCV3 (CAALFM_C113680CA): glycine decarboxylase subunit H [K02437]

The pathway described above: One carbon pool by folate - Candida albicans
KEGG pathway cal00670
Class: Metabolism > Metabolism of cofactors and vitamins

## Modules complete in this genome
- C1-unit interconversion, eukaryotes (M00141)
- Cysteine biosynthesis, homocysteine + serine => cysteine (M00338)
- Glycine cleavage system (M00621)
